Organism: Pseudoxanthobacter soli DSM 19599. Proteins placed by automatic annotation (unreviewed entries).

Sub-pathway: L-cysteine from L-serine
Step 1 of 2: serine O-acetyltransferase (EC 2.3.1.30). Genes: SAMN02745172_02931 (A0A1M7ZNP2)
  L-serine + acetyl-CoA = O-acetyl-L-serine + CoA [RHEA:24560]

Pathway: L-cysteine biosynthesis (amino-acid biosynthesis) in Pseudoxanthobacter soli DSM 19599.
